EMBL GEMs Acholeplasma hippikon ATCC 29725: Murein Recycling
Organism: Acholeplasma hippikon ATCC 29725
4 reactions and 2 genes.
The model file names no subsystems; reactions are grouped by the subsystem or pathway that their identifiers have in BiGG, VMH, KEGG or MetaCyc, so a group may be only a fragment of its pathway.

reaction | equation | compartment | EC | gene rule | PMID
GlcNAc-anhMurNAc transport in via proton symport (periplasm) | N-Acetyl-D-glucosamine(anhydrous)N-Acetylmuramic acid [periplasm] + H+ [periplasm] -> N-Acetyl-D-glucosamine(anhydrous)N-Acetylmuramic acid [cytosol] + H+ [cytosol] | several | - | - | -
N-Acetyl-D-glucosamine(anhydrous)N-Acetylmuramyl beta -1,4-N-acetylglucosaminidase | N-Acetyl-D-glucosamine(anhydrous)N-Acetylmuramic acid + H2O -> N-Acetyl-D-glucosamine + 1,6-anhydrous-N-Acetylmuramate | cytosol | - | WP_035368427.1 | -
N-acetylglucosamine kinase | N-Acetyl-D-glucosamine + ATP -> N-Acetyl-D-glucosamine 6-phosphate + ADP + H+ | cytosol | 2.7.1.59 | - | -
1,6-anhydrous-N-Acetylmuramate kinase | 1,6-anhydrous-N-Acetylmuramate + ATP + H2O -> N-acetylmuramate 6-phosphate + ADP + H+ | cytosol | - | WP_035368445.1 | -